A KEGG organism pathway
Organism: Leadbetterella byssophila (Prokaryotes > Bacteria > Bacteroidota > Leadbetterella)
Derived from the reference map by orthology, which does not show that the pathway is active here.

## Reaction sequence 1 (genes listed for only part of it)
Step 1: L-Aspartate => 4-Phospho-L-aspartate. ATP + L-Aspartate <=> ADP + 4-Phospho-L-aspartate (R00480, EC 2.7.2.4). Catalysed by aspartate kinase: Lbys_2056; bifunctional aspartokinase / homoserine dehydrogenase 1: Lbys_0631.
Step 2: 4-Phospho-L-aspartate => L-Aspartate 4-semialdehyde. L-Aspartate 4-semialdehyde + Orthophosphate + NADP+ <=> 4-Phospho-L-aspartate + NADPH + H+ (R02291, EC 1.2.1.11). Catalysed by aspartate-semialdehyde dehydrogenase: Lbys_2656.
Step 3: L-Aspartate 4-semialdehyde => (2S,4S)-4-Hydroxy-2,3,4,5-tetrahydrodipicolinate. L-Aspartate 4-semialdehyde + Pyruvate <=> (2S,4S)-4-Hydroxy-2,3,4,5-tetrahydrodipicolinate + H2O (R10147, EC 4.3.3.7). Catalysed by 4-hydroxy-tetrahydrodipicolinate synthase: Lbys_0246, Lbys_1087, Lbys_1887.
Step 4: (2S,4S)-4-Hydroxy-2,3,4,5-tetrahydrodipicolinate => 2,3,4,5-Tetrahydrodipicolinate. 2,3,4,5-Tetrahydrodipicolinate + NAD+ + H2O <=> (2S,4S)-4-Hydroxy-2,3,4,5-tetrahydrodipicolinate + NADH + H+ (R04198, EC 1.17.1.8). Catalysed by 4-hydroxy-tetrahydrodipicolinate reductase: Lbys_0935. Alternatively: 2,3,4,5-Tetrahydrodipicolinate + NADP+ + H2O <=> (2S,4S)-4-Hydroxy-2,3,4,5-tetrahydrodipicolinate + NADPH + H+ (R04199, EC 1.17.1.8). Catalysed by 4-hydroxy-tetrahydrodipicolinate reductase: Lbys_0935.
Step 5: 2,3,4,5-Tetrahydrodipicolinate => N-Succinyl-2-L-amino-6-oxoheptanedioate. Succinyl-CoA + 2,3,4,5-Tetrahydrodipicolinate + H2O <=> CoA + N-Succinyl-2-L-amino-6-oxoheptanedioate (R04365, EC 2.3.1.117). Catalysed by 2,3,4,5-tetrahydropyridine-2,6-dicarboxylate N-succinyltransferase: Lbys_0925.
Step 6: N-Succinyl-2-L-amino-6-oxoheptanedioate <=> N-Succinyl-LL-2,6-diaminoheptanedioate. N-Succinyl-LL-2,6-diaminoheptanedioate + 2-Oxoglutarate <=> N-Succinyl-2-L-amino-6-oxoheptanedioate + L-Glutamate (R04475, EC 2.6.1.17). Catalysed by acetylornithine/N-succinyldiaminopimelate aminotransferase: Lbys_1951.
Step 7: N-Succinyl-LL-2,6-diaminoheptanedioate => LL-2,6-Diaminoheptanedioate. Reaction R02734. No gene is listed for this step.
Step 8: LL-2,6-Diaminoheptanedioate <=> meso-2,6-Diaminoheptanedioate (R02735, EC 5.1.1.7). Catalysed by diaminopimelate epimerase: Lbys_3407.
Step 9: meso-2,6-Diaminoheptanedioate => L-Lysine. meso-2,6-Diaminoheptanedioate <=> L-Lysine + CO2 (R00451, EC 4.1.1.20). Catalysed by diaminopimelate decarboxylase: Lbys_1029.

## Further reactions
  meso-2,6-Diaminoheptanedioate => UDP-N-acetylmuramoyl-L-alanyl-gamma-D-glutamyl-meso-2,6-diaminopimelate. ATP + UDP-N-acetylmuramoyl-L-alanyl-D-glutamate + meso-2,6-Diaminoheptanedioate <=> ADP + Orthophosphate + UDP-N-acetylmuramoyl-L-alanyl-gamma-D-glutamyl-meso-2,6-diaminopimelate (R02788, EC 6.3.2.13). Catalysed by UDP-N-acetylmuramoyl-L-alanyl-D-glutamate--2,6-diaminopimelate ligase: Lbys_2299.
  UDP-N-acetylmuramoyl-L-alanyl-gamma-D-glutamyl-meso-2,6-diaminopimelate => UDP-N-acetylmuramoyl-L-alanyl-D-glutamyl-6-carboxy-L-lysyl-D-alanyl-D-alanine. ATP + UDP-N-acetylmuramoyl-L-alanyl-gamma-D-glutamyl-meso-2,6-diaminopimelate + D-Alanyl-D-alanine <=> ADP + Orthophosphate + UDP-N-acetylmuramoyl-L-alanyl-D-glutamyl-6-carboxy-L-lysyl-D-alanyl-D-alanine (R04617, EC 6.3.2.10). Catalysed by Alr-MurF fusion protein: Lbys_1563; UDP-N-acetylmuramoyl-tripeptide--D-alanyl-D-alanine ligase: Lbys_2304.
  L-Homoserine <=> L-Aspartate 4-semialdehyde. L-Homoserine + NAD+ <=> L-Aspartate 4-semialdehyde + NADH + H+ (R01773, EC 1.1.1.3). Catalysed by bifunctional aspartokinase / homoserine dehydrogenase 1: Lbys_0631.
  L-Homoserine <=> L-Aspartate 4-semialdehyde. L-Homoserine + NADP+ <=> L-Aspartate 4-semialdehyde + NADPH + H+ (R01775, EC 1.1.1.3). Catalysed by bifunctional aspartokinase / homoserine dehydrogenase 1: Lbys_0631.

The pathway described above: Lysine biosynthesis - Leadbetterella byssophila
KEGG pathway lby00300
Class: Metabolism > Amino acid metabolism
